EMBL GEMs Kordia zhangzhouensis MCCC 1A00726: Sulfur metabolism
Organism: Kordia zhangzhouensis MCCC 1A00726
3 reactions and 1 gene.
The model file names no subsystems; reactions are grouped by the subsystem or pathway that their identifiers have in BiGG, VMH, KEGG or MetaCyc, so a group may be only a fragment of its pathway.

1. FMNH2 dependent monooxygenase (FDMOtau)
   Reduced FMN + O2 + Taurine => Aminoacetaldehyde + FMN + H+ + H2O + Sulfite  (cytosol)

2. Aminoacetaldehyde oxidation (ALDD31)
   Aminoacetaldehyde + H2O + NAD+ => Glycine + 2 H+ + NADH  (cytosol)
   Genes: WP_046745513.1

3. Metanesulfonate reductase  NADPH2 (MSULR), EC 1.8.2.2
   3 H2O + 3 NADP+ + Methanethiol <=> 4 H+ + Methanesulfonate + 3 NADPH  (cytosol)